Pentose phosphate pathway - Poeciliopsis prolifica (blackstripe livebearer)
KEGG pathway pprl00030
Organism: Poeciliopsis prolifica (blackstripe livebearer) (Eukaryotes > Animals > Fishes > other Teleostei)
The steps and any description are KEGG's general ones. This genome's genes are matched to them by orthology.
Class: Metabolism > Carbohydrate metabolism

[Pentose phosphate pathway, oxidative phase, glucose-6P => ribulose-5P (module M00006, complete in this genome)]
(1) beta-D-Glucose 6-phosphate => D-Glucono-1,5-lactone 6-phosphate. beta-D-Glucose 6-phosphate + NADP+ <=> D-Glucono-1,5-lactone 6-phosphate + NADPH + H+ (R02736, EC 1.1.1.363, 1.1.1.49). Catalysed by glucose-6-phosphate 1-dehydrogenase: g6pd (129370317), 129372387; hexose-6-phosphate dehydrogenase: h6pd (129353285). Alternatively: beta-D-Glucose 6-phosphate + NAD+ <=> D-Glucono-1,5-lactone 6-phosphate + NADH + H+ (R10907, EC 1.1.1.363). Catalysed by glucose-6-phosphate 1-dehydrogenase: g6pd, 129372387.
(2) D-Glucono-1,5-lactone 6-phosphate => 6-Phospho-D-gluconate. D-Glucono-1,5-lactone 6-phosphate + H2O <=> 6-Phospho-D-gluconate (R02035, EC 3.1.1.31). Catalysed by 6-phosphogluconolactonase: pgls (129363639); hexose-6-phosphate dehydrogenase: h6pd.
(3) 6-Phospho-D-gluconate => D-Ribulose 5-phosphate. 6-Phospho-D-gluconate + NADP+ <=> D-Ribulose 5-phosphate + CO2 + NADPH + H+ (R01528, EC 1.1.1.44). Catalysed by 6-phosphogluconate dehydrogenase: pgd (129372318). Alternatively: 6-Phospho-D-gluconate + NAD+ <=> D-Ribulose 5-phosphate + CO2 + NADH + H+ (R10221, EC 1.1.1.343). Catalysed by 6-phosphogluconate dehydrogenase: pgd.

[Pentose phosphate pathway, non-oxidative phase, fructose-6P => ribose-5P (module M00007, complete in this genome)]
(1) D-Fructose 6-phosphate + D-Glyceraldehyde 3-phosphate <=> D-Erythrose 4-phosphate + D-Xylulose 5-phosphate. Reaction R01067. No gene is listed for this step.
(2) D-Erythrose 4-phosphate + D-Fructose 6-phosphate <=> Sedoheptulose 7-phosphate + D-Glyceraldehyde 3-phosphate. Sedoheptulose 7-phosphate + D-Glyceraldehyde 3-phosphate <=> D-Erythrose 4-phosphate + D-Fructose 6-phosphate (R08575, EC 2.2.1.2). Catalysed by transaldolase: taldo1 (129363969).
(3) Sedoheptulose 7-phosphate + D-Glyceraldehyde 3-phosphate <=> D-Ribose 5-phosphate + D-Xylulose 5-phosphate. Reaction R01641. No gene is listed for this step.
(4) D-Xylulose 5-phosphate <=> D-Ribulose 5-phosphate. D-Ribulose 5-phosphate <=> D-Xylulose 5-phosphate (R01529, EC 5.1.3.1). Catalysed by ribulose-phosphate 3-epimerase: rpe (129361433).
(5) D-Ribulose 5-phosphate <=> D-Ribose 5-phosphate. D-Ribose 5-phosphate <=> D-Ribulose 5-phosphate (R01056, EC 5.3.1.6). Catalysed by ribose 5-phosphate isomerase A: rpia (129377288).

[Pentose phosphate pathway (Pentose phosphate cycle) (module M00004, partly present)]
(1) beta-D-Glucose 6-phosphate => D-Glucono-1,5-lactone 6-phosphate. Reaction R02736 (g6pd, 129372387, h6pd), as in step 1 of module M00006. Alternatively: Reaction R10907 (g6pd, 129372387), as in step 1 of module M00006.
(2) D-Glucono-1,5-lactone 6-phosphate => 6-Phospho-D-gluconate. Reaction R02035 (pgls, h6pd), as in step 2 of module M00006.
(3) 6-Phospho-D-gluconate => D-Ribulose 5-phosphate. Reaction R01528 (pgd), as in step 3 of module M00006. Alternatively: Reaction R10221 (pgd), as in step 3 of module M00006.
(4) D-Ribulose 5-phosphate <=> D-Xylulose 5-phosphate. Reaction R01529 (rpe), as in step 4 of module M00007.
(5) From the product of step 3: D-Ribulose 5-phosphate <=> D-Ribose 5-phosphate. Reaction R01056 (rpia), as in step 5 of module M00007.
(6) D-Ribose 5-phosphate + D-Xylulose 5-phosphate <=> Sedoheptulose 7-phosphate + D-Glyceraldehyde 3-phosphate. Reaction R01641. No gene is listed for this step.
(7) Sedoheptulose 7-phosphate + D-Glyceraldehyde 3-phosphate <=> D-Erythrose 4-phosphate + D-Fructose 6-phosphate. Reaction R08575 (taldo1), as in step 2 of module M00007.
(8) D-Erythrose 4-phosphate + D-Xylulose 5-phosphate <=> D-Fructose 6-phosphate + D-Glyceraldehyde 3-phosphate. Reaction R01067. No gene is listed for this step.
(9) D-Fructose 6-phosphate <=> alpha-D-Glucose 6-phosphate. alpha-D-Glucose 6-phosphate <=> D-Fructose 6-phosphate (R13199, EC 5.3.1.9). Catalysed by glucose-6-phosphate isomerase: gpib (129364364), gpia (129364903).
(10) alpha-D-Glucose 6-phosphate <=> beta-D-Glucose 6-phosphate (R02739, EC 5.3.1.9). Catalysed by glucose-6-phosphate isomerase: gpib, gpia.

[Further reactions]
  D-Fructose 6-phosphate => D-Fructose 1,6-bisphosphate. ATP + D-Fructose 6-phosphate <=> ADP + D-Fructose 1,6-bisphosphate (R00756, EC 2.7.1.11). Catalysed by 6-phosphofructokinase 1: 129353106, pfkmb (129357666), pfkla (129361233), pfkpa (129364668), pfkma (129372395).
  D-Fructose 1,6-bisphosphate <=> D-Glyceraldehyde 3-phosphate. D-Fructose 1,6-bisphosphate <=> Glycerone phosphate + D-Glyceraldehyde 3-phosphate (R01068, EC 4.1.2.13). Catalysed by fructose-bisphosphate aldolase, class I: aldob (129362747), aldocb (129368738), aldoca (129369974), aldoab (129377668).
  D-Ribose 5-phosphate <=> 5-Phospho-alpha-D-ribose 1-diphosphate. ATP + D-Ribose 5-phosphate <=> AMP + 5-Phospho-alpha-D-ribose 1-diphosphate (R01049, EC 2.7.6.1). Catalysed by ribose-phosphate pyrophosphokinase: 129355471, prps1b (129362609).
  D-Fructose 1,6-bisphosphate => D-Fructose 6-phosphate. D-Fructose 1,6-bisphosphate + H2O <=> D-Fructose 6-phosphate + Orthophosphate (R00762, EC 3.1.3.11). Catalysed by fructose-1,6-bisphosphatase I: fbp2 (129365971), 129366263, fbp1b (129374256).
  alpha-D-Glucose 6-phosphate <=> beta-D-Fructose 6-phosphate (R02740, EC 5.3.1.9). Catalysed by glucose-6-phosphate isomerase: gpib, gpia.
  D-Gluconic acid => 6-Phospho-D-gluconate. ATP + D-Gluconic acid <=> ADP + 6-Phospho-D-gluconate (R01737, EC 2.7.1.12). Catalysed by gluconokinase: 129366119.
  D-Glycerate => 2-Phospho-D-glycerate. D-Glycerate + ATP <=> 2-Phospho-D-glycerate + ADP (R08572, EC 2.7.1.165). Catalysed by glycerate 2-kinase: glyctk (129355313).
  D-Glucono-1,5-lactone => D-Gluconic acid. D-Glucono-1,5-lactone + H2O <=> D-Gluconic acid (R01519, EC 3.1.1.17). Catalysed by gluconolactonase: 129354716, 129354829.
  D-Ribose <=> D-Ribose 5-phosphate. ATP + D-Ribose <=> ADP + D-Ribose 5-phosphate (R01051, EC 2.7.1.15). Catalysed by ribokinase: rbks (129365472).
  alpha-D-Ribose 1-phosphate <=> D-Ribose 5-phosphate (R01057, EC 5.4.2.2). Catalysed by phosphoglucomutase: 129361988, pgm1 (129371853).
  Sedoheptulose => Sedoheptulose 7-phosphate. ATP + Sedoheptulose <=> ADP + Sedoheptulose 7-phosphate (R01844, EC 2.7.1.14). Catalysed by sedoheptulokinase: shpk (129368476).
  2-Deoxy-D-ribose 5-phosphate <=> D-Glyceraldehyde 3-phosphate. 2-Deoxy-D-ribose 5-phosphate <=> D-Glyceraldehyde 3-phosphate + Acetaldehyde (R01066, EC 4.1.2.4). Catalysed by deoxyribose-phosphate aldolase: dera (129376153).
  Deoxyribose <=> 2-Deoxy-D-ribose 5-phosphate. 2-Deoxy-D-ribose 5-phosphate + ADP <=> Deoxyribose + ATP (R02750, EC 2.7.1.15). Catalysed by ribokinase: rbks.

[Modules complete in this genome]
  PRPP biosynthesis, ribose-5P => PRPP (M00005)
  Pentose phosphate pathway, oxidative phase, glucose-6P => ribulose-5P (M00006)
  Pentose phosphate pathway, non-oxidative phase, fructose-6P => ribose-5P (M00007)
